L-valine degradation in Mycobacterium shottsii

Class: Amino-acid degradation. Proteins placed by automatic annotation (unreviewed entries).

Member: 3-hydroxyisobutyrate dehydrogenase (EC 1.1.1.31). Genes: mmsB (MSHO_28740, A0A7I7LDM2)
  3-hydroxy-2-methylpropanoate + NAD(+) = 2-methyl-3-oxopropanoate + NADH + H(+) [RHEA:17681]
